A KEGG organism pathway
Organism: Streptomyces lavendulae subsp. lavendulae (Prokaryotes > Bacteria > Actinomycetota > Streptomyces)
Genes are placed on KEGG's reference pathway by orthology. The organism may not use every step.

Reactions:
1D-myo-Inositol 3-phosphate => myo-Inositol. 1D-myo-Inositol 3-phosphate + H2O <=> myo-Inositol + Orthophosphate (R01187, EC 3.1.3.25). Catalysed by myo-inositol-1(or 4)-monophosphatase: suhB1 (SLAV_01930), suhB3 (SLAV_10565), suhB4 (SLAV_31905).
1-Phosphatidyl-D-myo-inositol => Inositol 1-phosphate. 1-Phosphatidyl-D-myo-inositol + H2O <=> Inositol 1-phosphate + 1,2-Diacyl-sn-glycerol (R03332, EC 3.1.4.3). Catalysed by phospholipase C: plcN1 (SLAV_09770).
Inositol 1-phosphate => myo-Inositol. Inositol 1-phosphate + H2O <=> myo-Inositol + Orthophosphate (R01185, EC 3.1.3.25). Catalysed by myo-inositol-1(or 4)-monophosphatase: suhB1, suhB3, suhB4.
1D-myo-Inositol 3-phosphate => 1-Phosphatidyl-1D-myo-inositol 3-phosphate. 1D-myo-Inositol 3-phosphate + CDP-diacylglycerol <=> 1-Phosphatidyl-1D-myo-inositol 3-phosphate + CMP (R13328, EC 2.7.8.-). Catalysed by phosphatidylinositol phosphate synthase: pgsA2 (SLAV_29865).
myo-Inositol 4-phosphate => myo-Inositol. myo-Inositol 4-phosphate + H2O <=> myo-Inositol + Orthophosphate (R01186, EC 3.1.3.25). Catalysed by myo-inositol-1(or 4)-monophosphatase: suhB1, suhB3, suhB4.
D-Glucose 6-phosphate <=> 1D-myo-Inositol 3-phosphate (R07324, EC 5.5.1.4). Catalysed by myo-inositol-1-phosphate synthase: ino1 (SLAV_19135).

Other genes on the map:
SLAV_04495: Phosphoesterase family protein [K21302; EC 3.1.3.64]

Name of this pathway: Inositol phosphate metabolism - Streptomyces lavendulae subsp. lavendulae
KEGG pathway slx00562
Class: Metabolism > Carbohydrate metabolism
